RNA biosynthesis > RNA polymerase II-dependent transcription > transcription elongation > SPT4-SPT5 transcription elongation complex
Oryza brachyantha, MapMan bin assignment (PLAZA 5.0)

Identifier: 15.3.5.3
Parent bin: RNA biosynthesis > RNA polymerase II-dependent transcription > transcription elongation
Child terms with annotated genes: RNA biosynthesis > RNA polymerase II-dependent transcription > transcription elongation > SPT4-SPT5 transcription elongation complex > component SPT4 (1); RNA biosynthesis > RNA polymerase II-dependent transcription > transcription elongation > SPT4-SPT5 transcription elongation complex > component SPT5 (1)

RNA biosynthesis > RNA polymerase II-dependent transcription > transcription elongation > SPT4-SPT5 transcription elongation complex > component SPT4 (1):
OB07G28220

RNA biosynthesis > RNA polymerase II-dependent transcription > transcription elongation > SPT4-SPT5 transcription elongation complex > component SPT5 (1):
- LOC102712450 (putative transcription elongation factor SPT5 homolog 1)
